A KEGG organism pathway
Organism: Staphylococcus ursi (Prokaryotes > Bacteria > Bacilli > Staphylococcus)
Derived from the reference map by orthology, which does not show that the pathway is active here.
Only part of this genome's gene assignments is listed here.

Reactions:
2-Oxoadipate => Glutaryl-CoA. 2-Oxoadipate + CoA + NAD+ <=> Glutaryl-CoA + CO2 + NADH + H+ (R01933, EC 1.2.1.-). Catalysed by dihydrolipoyl dehydrogenase: lpdA (GZH82_04015).

This pathway is Tryptophan metabolism - Staphylococcus ursi.
KEGG pathway surs00380
Class: Metabolism > Amino acid metabolism
